A KEGG organism pathway
Organism: Proteus sp. CD3 (Prokaryotes > Bacteria > Enterobacteria > Proteus)
The steps and any description are KEGG's general ones. This genome's genes are matched to them by orthology.

Reactions
  L-Leucine <=> 4-Methyl-2-oxopentanoate. L-Leucine + 2-Oxoglutarate <=> 4-Methyl-2-oxopentanoate + L-Glutamate (R01090, EC 2.6.1.42). Catalysed by branched-chain amino acid aminotransferase: BTA34_17755.
  Enzyme N6-(dihydrolipoyl)lysine => Enzyme N6-(lipoyl)lysine. Enzyme N6-(dihydrolipoyl)lysine + NAD+ <=> Enzyme N6-(lipoyl)lysine + NADH + H+ (R07618, EC 1.8.1.4). Catalysed by dihydrolipoyl dehydrogenase: BTA34_11690.
  Propanoyl-CoA => (S)-Methylmalonyl-CoA. ATP + Propanoyl-CoA + HCO3- <=> ADP + Orthophosphate + (S)-Methylmalonyl-CoA (R01859, EC 6.4.1.3). Catalysed by acetyl-CoA/propionyl-CoA/long-chain acyl-CoA carboxylase, biotin carboxylase, biotin carboxyl carrier protein: BTA34_00805.
  2-Methylbut-2-enoyl-CoA => (2S,3S)-3-Hydroxy-2-methylbutanoyl-CoA. (2S,3S)-3-Hydroxy-2-methylbutanoyl-CoA <=> 2-Methylbut-2-enoyl-CoA + H2O (R04204, EC 4.2.1.17). Catalysed by 3-hydroxyacyl-CoA dehydrogenase / enoyl-CoA hydratase / 3-hydroxybutyryl-CoA epimerase: BTA34_10690; 3-hydroxyacyl-CoA dehydrogenase / enoyl-CoA hydratase / 3-hydroxybutyryl-CoA epimerase / enoyl-CoA isomerase: BTA34_00735.
  (2S,3S)-3-Hydroxy-2-methylbutanoyl-CoA <=> 2-Methylacetoacetyl-CoA. (2S,3S)-3-Hydroxy-2-methylbutanoyl-CoA + NAD+ <=> 2-Methylacetoacetyl-CoA + NADH + H+ (R04203, EC 1.1.1.35). Catalysed by 3-hydroxyacyl-CoA dehydrogenase / enoyl-CoA hydratase / 3-hydroxybutyryl-CoA epimerase: BTA34_10690; 3-hydroxyacyl-CoA dehydrogenase / enoyl-CoA hydratase / 3-hydroxybutyryl-CoA epimerase / enoyl-CoA isomerase: BTA34_00735.
  2-Methylacetoacetyl-CoA => Propanoyl-CoA + Acetyl-CoA. Propanoyl-CoA + Acetyl-CoA <=> CoA + 2-Methylacetoacetyl-CoA (R00927, EC 2.3.1.16). Catalysed by acetyl-CoA acyltransferase: fadA (BTA34_00730), BTA34_10695.
  Acetyl-CoA <=> Acetoacetyl-CoA. 2 Acetyl-CoA <=> CoA + Acetoacetyl-CoA (R00238, EC 2.3.1.16). Catalysed by acetyl-CoA acyltransferase: fadA, BTA34_10695.
  2-Methylprop-2-enoyl-CoA => (S)-3-Hydroxyisobutyryl-CoA. 2-Methylprop-2-enoyl-CoA + H2O <=> (S)-3-Hydroxyisobutyryl-CoA (R04224, EC 4.2.1.17). Catalysed by 3-hydroxyacyl-CoA dehydrogenase / enoyl-CoA hydratase / 3-hydroxybutyryl-CoA epimerase: BTA34_10690; 3-hydroxyacyl-CoA dehydrogenase / enoyl-CoA hydratase / 3-hydroxybutyryl-CoA epimerase / enoyl-CoA isomerase: BTA34_00735.
  (S)-Methylmalonate semialdehyde => Methylmalonate. (S)-Methylmalonate semialdehyde + NAD+ + H2O <=> Methylmalonate + NADH + H+ (R03869, EC 1.2.1.3). Catalysed by aldehyde dehydrogenase (NAD+): BTA34_12005.
  3-Methylcrotonyl-CoA <=> 3-Hydroxyisovaleryl-CoA. 3-Hydroxyisovaleryl-CoA <=> 3-Methylcrotonyl-CoA + H2O (R04137, EC 4.2.1.17). Catalysed by 3-hydroxyacyl-CoA dehydrogenase / enoyl-CoA hydratase / 3-hydroxybutyryl-CoA epimerase: BTA34_10690; 3-hydroxyacyl-CoA dehydrogenase / enoyl-CoA hydratase / 3-hydroxybutyryl-CoA epimerase / enoyl-CoA isomerase: BTA34_00735.
  L-Valine <=> 3-Methyl-2-oxobutanoic acid. L-Valine + 2-Oxoglutarate <=> 3-Methyl-2-oxobutanoic acid + L-Glutamate (R01214, EC 2.6.1.42). Catalysed by branched-chain amino acid aminotransferase: BTA34_17755.
  L-Isoleucine <=> (S)-3-Methyl-2-oxopentanoic acid. L-Isoleucine + 2-Oxoglutarate <=> (S)-3-Methyl-2-oxopentanoic acid + L-Glutamate (R02199, EC 2.6.1.42). Catalysed by branched-chain amino acid aminotransferase: BTA34_17755.

Compounds on the reference map, across all species
Acetyl-CoA; Thiamin diphosphate; Succinyl-CoA; Propanoyl-CoA; L-Leucine; 3-Methyl-2-oxobutanoic acid; Acetoacetate; L-Valine; 4-Methyl-2-oxopentanoate; Acetoacetyl-CoA; 2-Methyl-3-oxopropanoate; (S)-3-Hydroxy-3-methylglutaryl-CoA; L-Isoleucine; 2-Methylpropanoyl-CoA; (S)-3-Methyl-2-oxopentanoic acid; (S)-Methylmalonyl-CoA; (R)-3-Amino-2-methylpropanoate; (R)-Methylmalonyl-CoA; Methylmalonate; 3-Methylbutanoyl-CoA; 3-Methylcrotonyl-CoA; 3-Methylglutaconyl-CoA; L-3-Aminoisobutanoate; 2-Methylacetoacetyl-CoA; 2-Methylbut-2-enoyl-CoA; 2-Methylprop-2-enoyl-CoA; (2S,3S)-3-Hydroxy-2-methylbutanoyl-CoA; Branched chain fatty acid; 3-Hydroxyisovaleryl-CoA; (S)-3-Hydroxyisobutyryl-CoA; (S)-3-Hydroxyisobutyrate; (S)-Methylmalonate semialdehyde; Enzyme N6-(lipoyl)lysine; Enzyme N6-(dihydrolipoyl)lysine; 3-Methyl-1-hydroxybutyl-ThPP; [Dihydrolipoyllysine-residue (2-methylpropanoyl)transferase] S-(3-methylbutanoyl)dihydrolipoyllysine; 2-Methyl-1-hydroxypropyl-ThPP; [Dihydrolipoyllysine-residue (2-methylpropanoyl)transferase] S-(2-methylpropanoyl)dihydrolipoyllysine; 2-Methyl-1-hydroxybutyl-ThPP; [Dihydrolipoyllysine-residue (2-methylpropanoyl)transferase] S-(2-methylbutanoyl)dihydrolipoyllysine; (S)-2-Methylbutanoyl-CoA; 3-Hydroxyisovalerate

The pathway described above: Valine, leucine and isoleucine degradation - Proteus sp. CD3
KEGG pathway prot00280
Class: Metabolism > Amino acid metabolism

Related pathways
  Citrate cycle (TCA cycle); Pyrimidine metabolism; Valine, leucine and isoleucine biosynthesis; Propanoate metabolism; Terpenoid backbone biosynthesis
